Organism: Mycolicibacterium hassiacum DSM 44199. Proteins placed by automatic annotation (unreviewed entries).

Sub-pathway: L-histidine from 5-phospho-alpha-D-ribose 1-diphosphate
Step 1 of 9: ATP phosphoribosyltransferase (EC 2.4.2.17). Genes: hisG (C731_2561, K5BF13)
  1-(5-phospho-beta-D-ribosyl)-ATP + diphosphate = 5-phospho-alpha-D-ribose 1-diphosphate + ATP [RHEA:18473]
Step 2 of 9: phosphoribosyl-ATP diphosphatase (EC 3.6.1.31). Genes: hisE (C731_2562, K5B8D7)
  1-(5-phospho-beta-D-ribosyl)-ATP + H2O = 1-(5-phospho-beta-D-ribosyl)-5'-AMP + diphosphate + H(+) [RHEA:22828]
Step 3 of 9: phosphoribosyl-AMP cyclohydrolase (EC 3.5.4.19); phosphoribosyl-ATP diphosphatase (EC 3.6.1.31). Genes: hisI (C731_2229, K5BGB5)
  1-(5-phospho-beta-D-ribosyl)-5'-AMP + H2O = 1-(5-phospho-beta-D-ribosyl)-5-[(5-phospho-beta-D-ribosylamino)methylideneamino]imidazole-4-carboxamide [RHEA:20049]
  1-(5-phospho-beta-D-ribosyl)-ATP + H2O = 1-(5-phospho-beta-D-ribosyl)-5'-AMP + diphosphate + H(+) [RHEA:22828]
Step 4 of 9: 1-(5-phosphoribosyl)-5-[(5-phosphoribosylamino)methylideneamino]imidazole-4-carboxamide isomerase (EC 5.3.1.16); phosphoribosylanthranilate isomerase (EC 5.3.1.24). Genes: priA (C731_2226, K5B8K5)
  1-(5-phospho-beta-D-ribosyl)-5-[(5-phospho-beta-D-ribosylamino)methylideneamino]imidazole-4-carboxamide = 5-[(5-phospho-1-deoxy-D-ribulos-1-ylimino)methylamino]-1-(5-phospho-beta-D-ribosyl)imidazole-4-carboxamide [RHEA:15469]
  N-(5-phospho-beta-D-ribosyl)anthranilate = 1-(2-carboxyphenylamino)-1-deoxy-D-ribulose 5-phosphate [RHEA:21540]
Step 5 of 9: imidazole glycerol-phosphate synthase (EC 4.3.2.10). Genes: hisF (C731_2228, K5BBE7)
  5-[(5-phospho-1-deoxy-D-ribulos-1-ylimino)methylamino]-1-(5-phospho-beta-D-ribosyl)imidazole-4-carboxamide + L-glutamine = D-erythro-1-(imidazol-4-yl)glycerol 3-phosphate + 5-amino-1-(5-phospho-beta-D-ribosyl)imidazole-4-carboxamide + L-glutamate + H(+) [RHEA:24793]
Step 5 of 9: imidazole glycerol-phosphate synthase (EC 4.3.2.10); glutaminase (EC 3.5.1.2). Genes: hisH (C731_2225, K5BFG0)
  5-[(5-phospho-1-deoxy-D-ribulos-1-ylimino)methylamino]-1-(5-phospho-beta-D-ribosyl)imidazole-4-carboxamide + L-glutamine = D-erythro-1-(imidazol-4-yl)glycerol 3-phosphate + 5-amino-1-(5-phospho-beta-D-ribosyl)imidazole-4-carboxamide + L-glutamate + H(+) [RHEA:24793]
  L-glutamine + H2O = L-glutamate + NH4(+) [RHEA:15889]
Step 6 of 9: imidazoleglycerol-phosphate dehydratase (EC 4.2.1.19). Genes: hisB (C731_2224, K5BGB3)
  D-erythro-1-(imidazol-4-yl)glycerol 3-phosphate = 3-(imidazol-4-yl)-2-oxopropyl phosphate + H2O [RHEA:11040]
Step 7 of 9: histidinol-phosphate transaminase (EC 2.6.1.9). Genes: hisC (C731_2223, K5BBE6)
  L-histidinol phosphate + 2-oxoglutarate = 3-(imidazol-4-yl)-2-oxopropyl phosphate + L-glutamate [RHEA:23744]
Step 9 of 9: histidinol dehydrogenase (EC 1.1.1.23). Genes: hisD (C731_2222, K5BJX1)
  L-histidinol + 2 NAD(+) + H2O = L-histidine + 2 NADH + 3 H(+) [RHEA:20641]

Pathway: L-histidine biosynthesis (amino-acid biosynthesis) in Mycolicibacterium hassiacum DSM 44199.
